One subsystem of EMBL GEMs Gordonia soli NBRC 108243, a genome-scale metabolic model of Gordonia soli NBRC 108243: 12 reactions and 5 genes.
The model file names no subsystems; reactions are grouped by the subsystem or pathway that their identifiers have in BiGG, VMH, KEGG or MetaCyc, so a group may be only a fragment of its pathway.

1. Aldehyde dehydrogenase  propanal  NAD
   H2O + Nicotinamide adenine dinucleotide + Propanal -> 2 H+ + Nicotinamide adenine dinucleotide - reduced + Propionate (n-C3:0)  (cytosol)
   Genes: WP_007619537.1

2. Aldehyde dehydrogenase  aminoacetaldehyde  NAD
   H2O + Nicotinamide adenine dinucleotide + Aminoacetaldehyde -> Glycine + H+ + Nicotinamide adenine dinucleotide - reduced  (cytosol)
   Genes: WP_007619537.1

3. Aldehyde dehydrogenase  hexanal  NAD, EC 1.2.1.3, 1.2.1.36, 1.2.1.48
   H2O + Nicotinamide adenine dinucleotide + Hexanal -> 2 H+ + Hexanoate (n-C6:0) + Nicotinamide adenine dinucleotide - reduced  (cytosol)
   Genes: WP_007619537.1

4. Arabinose reductase, EC 1.1.1.2, 1.1.1.21
   L-Arabinose + H+ + Nicotinamide adenine dinucleotide phosphate - reduced <-> Nicotinamide adenine dinucleotide phosphate + L Arabinitol  (cytosol)
   Genes: WP_007617109.1

5. Beta glucosidase  cellobiose, EC 3.2.1.21, 3.2.1.74
   H2O + Cellobiose -> 2 D-Glucose  (extracellular space)
   Genes: WP_083862748.1

6. Beta glucosidase  methyl alpha D glucoside, EC 3.2.1.21
   H2O + Alpha Methyl D glucoside -> D-Glucose + Methanol  (extracellular space)
   Genes: WP_083862748.1

7. Beta glucosidase, EC 3.2.1.21
   H2O + Beta Methylglucoside -> D-Glucose + Methanol  (extracellular space)
   Genes: WP_083862748.1

8. FORAMD, EC 3.5.1.49
   H2O + Formamide -> Formate + Ammonium  (cytosol)
   Genes: WP_040511217.1

9. Glyoxalate carboligase, EC 4.1.1.47
   2 Glyoxylate + H+ -> CO2 + 2 Hydroxy 3 oxopropanoate  (cytosol)

10. 2 hydroxy 3 oxopropionate reductase  NAD, EC 1.1.1, 1.1.1.60
   (R)-Glycerate + Nicotinamide adenine dinucleotide <-> H+ + Nicotinamide adenine dinucleotide - reduced + 2 Hydroxy 3 oxopropanoate  (cytosol)
   Genes: WP_007624284.1

11. Inositol catabolic reactions  lumped
   ATP + 2-Inosose -> ADP + Dihydroxyacetone phosphate + 2 H+ + Malonate semialdehyde  (cytosol)

12. B phosphoglucomutase, EC 5.4.2.6
   Beta D glucose 6 phosphate <-> Beta D Glucose 1 phosphate  (cytosol)

Subsystem: Carbohydrates and related molecules